Organism: Microbacterium pygmaeum. Proteins placed by automatic annotation (unreviewed entries).

Member: phosphoenolpyruvate guanylyltransferase (EC 2.7.7.105). Genes: fbiD (SAMN04489810_0791, A0A1G7VQ47)
  phosphoenolpyruvate + GTP + H(+) = enolpyruvoyl-2-diphospho-5'-guanosine + diphosphate [RHEA:30519]

Pathway: coenzyme F420 biosynthesis (cofactor biosynthesis) in Microbacterium pygmaeum.
